# alpha-Linolenic acid metabolism - Helobdella robusta
KEGG pathway hro00592
Organism: Helobdella robusta (Eukaryotes > Animals > other Protostomes > Annelids)
The steps and any description are KEGG's general ones. This genome's genes are matched to them by orthology.
Class: Metabolism > Lipid metabolism

Reactions
- OPC8-CoA => trans-2-Enoyl-OPC8-CoA. OPC8-CoA + FAD <=> trans-2-Enoyl-OPC8-CoA + FADH2 (R07888, EC 1.3.3.6). Catalysed by acyl-CoA oxidase: HELRODRAFT_114129, HELRODRAFT_181936, HELRODRAFT_189284.
- OPC6-CoA => trans-2-Enoyl-OPC6-CoA. OPC6-CoA + FAD <=> trans-2-Enoyl-OPC6-CoA + FADH2 (R07892, EC 1.3.3.6). Catalysed by acyl-CoA oxidase: HELRODRAFT_114129, HELRODRAFT_181936, HELRODRAFT_189284.
- OPC4-CoA => trans-2-Enoyl-OPC4-CoA. OPC4-CoA + FAD <=> trans-2-Enoyl-OPC4-CoA + FADH2 (R07896, EC 1.3.3.6). Catalysed by acyl-CoA oxidase: HELRODRAFT_114129, HELRODRAFT_181936, HELRODRAFT_189284.
- (9Z,12Z,15Z)-Octadecatrienoic acid => Stearidonic acid. (9Z,12Z,15Z)-Octadecatrienoic acid + Reduced acceptor + Oxygen <=> Stearidonic acid + Acceptor + 2 H2O (R07861, EC 1.14.19.-). Catalysed by acyl-CoA 6-desaturase (Delta-6 desaturase): HELRODRAFT_76893.
- Phosphatidylcholine => (9Z,12Z,15Z)-Octadecatrienoic acid. Phosphatidylcholine + H2O <=> 1-Acyl-sn-glycero-3-phosphocholine + (9Z,12Z,15Z)-Octadecatrienoic acid (R07859, EC 3.1.1.4). Catalysed by secretory phospholipase A2: HELRODRAFT_64375.
